Rcc1
Organism: Mus musculus (translated from human by orthology)
Evidence: text mining, prediction, high-throughput screens or automatic expansion of pathway diagrams; not curated as such by hand
Identifier: Q8VE37
Protein name: Regulator of chromosome condensation

Text-mined or predicted regulation:
- Signalling regulators without a cited paper, each acts on Rcc1: Mtor [REACH]
- E2f4 (Transcription factor E2F4) regulates transcription of Rcc1 [ARACNe-GTEx, ENCODE-proximal, PAZAR, DoRothEA confidence D; PMID 21247883]
- Transcription factors without a cited paper, each regulates transcription of Rcc1: Arid2, Atf2, Cebpz, Creb1, Crem, Ets1, Etv4, Foxk2, Hbp1, Irf2, Klf13, Maf, Mef2a, Mxi1, Mybl2, Mynn, Neurod1, Nfe2l2, Nr4a1, Pax6, Rara, Six5, Smad5, Sox6, Sp4, Tgif2, Thap1, Zbtb33, Zc3h8, Zeb2, Zfp110, Zfp369, Zfp384, Zfx, Zhx1, Znf24 [ReMap, DoRothEA confidence D]; Bcl11a, Fosl1, Jund, Nrf1 [ENCODE-proximal, ReMap, DoRothEA confidence D]; Bcl3, Bclaf1, Gata2, Rad21, Sin3a, Smarca4, Taf7, Tal1 [ENCODE-proximal]; Cebpa [HOCOMOCO, JASPAR, PAZAR, DoRothEA confidence C]; Cebpd [HOCOMOCO, JASPAR, ReMap, DoRothEA confidence C]; Ctcf [ENCODE-proximal, HOCOMOCO, PAZAR, DoRothEA confidence C]; E2f7, Tfdp1 [ARACNe-GTEx, ReMap, DoRothEA confidence C]; Foxa1, Foxp1, Hnf4a, Mitf, Stat1, Tfap2c [PAZAR, DoRothEA confidence D]
- Phosphorylation at Ser11 by Mtor [REACH]